Pathway: Protein export - Polyodon spathula (Mississippi paddlefish)
KEGG pathway pspa03060
Organism: Polyodon spathula (Mississippi paddlefish) (Eukaryotes > Animals > Fishes > other Actinopterygii)
Projected from a reference pathway through KEGG orthologs, so not all of it need apply to this organism.
Class: Genetic Information Processing > Folding, sorting and degradation

## Genes
- get3 (121309168): ATPase GET3 [K01551; EC 7.3.2.7, 7.3.-.-]
- srp14 (121325006): signal recognition particle subunit SRP14 [K03104]
- 121330380: signal recognition particle subunit SRP14 [K03104]
- srp19 (121315882): signal recognition particle subunit SRP19 [K03105]
- 121324728: signal recognition particle 54 kDa protein [K03106; EC 3.6.5.4]
- srp54 (121330207): signal recognition particle 54 kDa protein [K03106; EC 3.6.5.4]
- 121295591: signal recognition particle subunit SRP68 [K03107]
- srp68 (121296212): signal recognition particle subunit SRP68 [K03107]
- srp9 (121317141): signal recognition particle subunit SRP9 [K03109]
- oxa1l (121307316): mitochondrial inner membrane protein OXA1L [K03217]
- sec61g (121312789): protein transport protein SEC61 subunit gamma and related proteins [K07342]
- 121314250: protein transport protein SEC61 subunit gamma and related proteins [K07342]
- 121312959: protein transport protein SEC61 subunit beta [K09481]
- sec61b (121314691): protein transport protein SEC61 subunit beta [K09481]
- 121303532: endoplasmic reticulum chaperone BiP [K09490; EC 5.6.1.10]
- 121307045: endoplasmic reticulum chaperone BiP [K09490; EC 5.6.1.10]
- sec63 (121316295): translocation protein SEC63 [K09540]
- 121294293: mitochondrial inner membrane protease subunit 1-like isoform X1 [K09647; EC 3.4.21.-]
- 121329604: mitochondrial inner membrane protease subunit 1-like [K09647; EC 3.4.21.-]
- immp2l (121319963): mitochondrial inner membrane protease subunit 2 isoform X1 [K09648; EC 3.4.21.-]
- sec61a1a (121328739): protein transport protein Sec61 subunit alpha-like 1 [K10956]
- 121298181: signal peptidase complex subunit 1-like [K12946; EC 3.4.-.-]
- spcs2 (121302854): signal peptidase complex subunit 2 [K12947; EC 3.4.-.-]
- spcs3 (121297365): signal peptidase complex subunit 3 [K12948; EC 3.4.-.-]
- 121320713: signal peptidase complex subunit 3 [K12948; EC 3.4.-.-]
- 121294344: signal peptidase complex catalytic subunit SEC11A-like [K13280; EC 3.4.21.89]
- 121298771: signal peptidase complex catalytic subunit SEC11A [K13280; EC 3.4.21.89]
- 121319330: LOW QUALITY PROTEIN: signal peptidase complex catalytic subunit SEC11C-like [K13280; EC 3.4.21.89]
- srpra (121309524): signal recognition particle receptor subunit alpha [K13431]
- sgta (121300756): small glutamine-rich tetratricopeptide repeat-containing protein alpha [K16365]
- 121301408: small glutamine-rich tetratricopeptide repeat-containing protein alpha [K16365]
- get1 (121302743): guided entry of tail-anchored proteins factor 1 isoform X1 [K22384]
- 121300939: Golgi to ER traffic protein 4 homolog [K23387]
- 121331064: Golgi to ER traffic protein 4 homolog [K23387]
- 121297799: ubiquitin-like protein 4A-A [K23388]
- 121303779: ubiquitin-like protein 4A-B [K23388]
- 121304475: ubiquitin-like protein 4A isoform X1 [K23388]
- ubl4a (121304534): ubiquitin-like protein 4A [K23388]
- 121305874: ubiquitin-like protein 4A [K23388]
- 121318976: ubiquitin-like protein 4A-A [K23388]
- 121298633: large proline-rich protein BAG6-like isoform X1 [K23390]
- 121304344: large proline-rich protein BAG6-like isoform X1 [K23390]
- 121296531: transmembrane protein 208-like [K27164]
- 121325694: transmembrane protein 208-like [K27164]
